A KEGG organism pathway
Organism: Xylocopilactobacillus apis (Prokaryotes > Bacteria > Bacilli > Xylocopilactobacillus)
Genes are placed on KEGG's reference pathway by orthology. The organism may not use every step.

## Genes
  ddl (KIMC2_15500): D-alanine--D-alanine ligase [K01921; EC 6.3.2.4]
  alr_1 (KIMC2_02210): alanine racemase [K01775; EC 5.1.1.1]
  alr_2 (KIMC2_08000): alanine racemase [K01775; EC 5.1.1.1]
  murF (KIMC2_09930): UDP-N-acetylmuramoyl-tripeptide--D-alanyl-D-alanine ligase [K01929; EC 6.3.2.10]
  mraY (KIMC2_07750): phospho-N-acetylmuramoyl-pentapeptide-transferase [K01000; EC 2.7.8.13]
  murG (KIMC2_07770): UDP-N-acetylglucosamine--N-acetylmuramyl-(pentapeptide) pyrophosphoryl-undecaprenol N-acetylglucosamine transferase [K02563; EC 2.4.1.227]

The pathway described above: Vancomycin resistance - Xylocopilactobacillus apis
KEGG pathway xak01502
Class: Human Diseases > Drug resistance: antimicrobial

Vancomycin (VCM) is a glycopeptide antibiotic agent that inhibits the synthesis of peptidolgycan in the production of bacterial cell walls. It is active in most Gram-positive bacteria and acts by binding to the D-Ala-D-Ala C-terminus of pentapeptide, thus blocking the addition of subunits to the peptidoglycan backbone. The resistance to VCM was first described among enterococci in the late 1980s in Europe. Subsequently, vancomycin-resistant enteococci (VRE) have been observed in many countries. The genes encoding resistance are carried on plasmids that can tranfer themselves from cell to cell and on tranponsons that can jump from plamids to the chromosome. Up to now, at least six resistance operon types are characterized, namely VanA, VanB, VanC, VanD, VanE and VanG. The VanA and VanB operons are detected on plasmids or in the chromosome, whereas the rest are found in the chromosome. In addition, Streptomyces, which is non-pathogenic, non-glycopeptide-producing actinomycete, also shows high-level resistance to VCM. In Streptomyces, novel genes (vanK and vanJ) are characterized with no counterparts found in the resistance clusters of pathogenic bacteria. The expression of vancomycin resistance pathway is induced by the VanS-VanR two component system, and D-Ala-D-Lac or D-Ala-D-Ser dipsipeptides are formed in place of D-Ala-D-Ala dipeptide. Thus, VCM cannot bind to pentadepsipeptide[D-Lac] or pentadepsipeptide[D-Ser]. The D-Ala-D-Lac variation shows high levels of resistance to VCM, especially in VanA type, wheras the D-Ala-D-Ser variation shows low levels of resistance. The modified pepidoglycan can interact with cross-linking enzymes (PBPs), thus cell wall is successfully formed.
